Organism: Erigeron canadensis
Source: MapMan bin assignment (PLAZA 5.0)

Genes assigned to this bin (1):
- ECA232G2403

MapMan bin: Protein biosynthesis > translation elongation > eEF2 mRNA-translocation factor activity > regulatory eEF2 diphthamide-modification > diphthamide biosynthesis protein (DPH2)
Identifier: 17.5.2.2.2
Parent bin: Protein biosynthesis > translation elongation > eEF2 mRNA-translocation factor activity > regulatory eEF2 diphthamide-modification
